TUBG1: predicted functional interactions
Reactome functional interaction network. Organism: Homo sapiens.

- TUBG1 has a predicted functional interaction (classifier score) with EML3 (0.89), GTSE1 (0.91), MYBL2 (0.88), TUBA1B (0.89), TUBA1C (0.96), TUBB1 (0.95), TUBB2B (0.88).